Glutathione metabolism - Oceanobacillus zhaokaii
KEGG pathway ocn00480
Organism: Oceanobacillus zhaokaii (Prokaryotes > Bacteria > Bacilli > Oceanobacillus)
The steps and any description are KEGG's general ones. This genome's genes are matched to them by orthology.
Class: Metabolism > Metabolism of other amino acids

Reactions:
* 5-Oxoproline => L-Glutamate. ATP + 5-Oxoproline + 2 H2O <=> ADP + Orthophosphate + L-Glutamate (R00251, EC 3.5.2.9). Catalysed by 5-oxoprolinase (ATP-hydrolysing) subunit A: CUC15_15470, CUC15_15980.
* Glutathione => Glutathione disulfide. Hydrogen peroxide + 2 Glutathione <=> Glutathione disulfide + 2 H2O (R00274, EC 1.11.1.9). Catalysed by glutathione peroxidase: CUC15_02920.
* Glutathione => Cys-Gly + L-Glutamate. Glutathione + H2O <=> Cys-Gly + L-Glutamate (R00494, EC 3.4.19.13). Catalysed by gamma-glutamyltranspeptidase / glutathione hydrolase: CUC15_04710, ggt (CUC15_19485).
* Cys-Gly => Glycine + L-Cysteine. Cys-Gly + H2O <=> L-Cysteine + Glycine (R00899, EC 3.4.13.-). Catalysed by dipeptidase D: CUC15_07470.
* Glutathione + L-Amino acid => (5-L-Glutamyl)-L-amino acid + Cys-Gly. Glutathione + L-Amino acid <=> Cys-Gly + (5-L-Glutamyl)-L-amino acid (R01262, EC 2.3.2.2). Catalysed by gamma-glutamyltranspeptidase / glutathione hydrolase: CUC15_04710, ggt.
* R-S-Glutathione => R-S-Cysteinylglycine + L-Glutamate. R-S-Glutathione + H2O <=> R-S-Cysteinylglycine + L-Glutamate (R03916, EC 2.3.2.2). Catalysed by gamma-glutamyltranspeptidase / glutathione hydrolase: CUC15_04710, ggt.
* R-S-Cysteinylglycine => S-Substituted L-cysteine + Glycine. R-S-Cysteinylglycine + H2O <=> S-Substituted L-cysteine + Glycine (R04951, EC 3.4.13.-). Catalysed by dipeptidase D: CUC15_07470.
* NADP+ => NADPH. Isocitrate + NADP+ <=> 2-Oxoglutarate + CO2 + NADPH + H+ (R00267, EC 1.1.1.42). Catalysed by isocitrate dehydrogenase: CUC15_12360.
* NADP+ => NADPH. 6-Phospho-D-gluconate + NADP+ <=> D-Ribulose 5-phosphate + CO2 + NADPH + H+ (R01528, EC 1.1.1.44). Catalysed by 6-phosphogluconate dehydrogenase: CUC15_00865, gnd (CUC15_01505).
* NADP+ => NADPH. beta-D-Glucose 6-phosphate + NADP+ <=> D-Glucono-1,5-lactone 6-phosphate + NADPH + H+ (R02736, EC 1.1.1.363, 1.1.1.49). Catalysed by glucose-6-phosphate 1-dehydrogenase: CUC15_01495, CUC15_17365.
* Putrescine => Spermidine. S-Adenosylmethioninamine + Putrescine <=> 5'-Methylthioadenosine + Spermidine (R01920, EC 2.5.1.16). Catalysed by spermidine synthase: CUC15_12530.
* Cadaverine => Aminopropylcadaverine. S-Adenosylmethioninamine + Cadaverine <=> 5'-Methylthioadenosine + Aminopropylcadaverine (R08359, EC 2.5.1.16). Catalysed by spermidine synthase: CUC15_12530.
